Organism: Mus musculus
Source: Rat Genome Database disease ontology annotations
Evidence codes: ISO sequence orthology

Genes annotated directly (1):
- Skic2 (SKI2 subunit of superkiller complex): ISO from OMIM; ISO from ClinVar PMID:16199547

Disease: trichohepatoenteric syndrome 2
A trichohepatoenteric syndrome that has material basis in homozygous or compound heterozygous mutation in the SKIV2L gene on chromosome 6p21.33.
Identifier: DOID:0111416
Synonyms: SKIC2 & SKIV2L-RELATED DISORDERS; SKIC2-RELATED CONDITION; THES2
Parent terms: is a trichohepatoenteric syndrome
